A KEGG organism pathway
Organism: Parvicella tangerina (Prokaryotes > Bacteria > Bacteroidota > Parvicella)
Genes are placed on KEGG's reference pathway by orthology. The organism may not use every step.
Only part of this genome's gene assignments is listed here.

[Reactions]
  L-Alanine <=> D-Alanine (R00401, EC 5.1.1.1). Catalysed by Alr-MurF fusion protein: CRYO30217_00732.
  D-Alanine => D-Alanyl-D-alanine. ATP + 2 D-Alanine <=> ADP + Orthophosphate + D-Alanyl-D-alanine (R01150, EC 6.3.2.4). Catalysed by D-alanine-D-alanine ligase: ddlA (CRYO30217_02437).
  D-Glutamine => D-Glutamate. D-Glutamine + H2O <=> D-Glutamate + Ammonia (R01579, EC 3.5.1.2). Catalysed by phosphoribosylformylglycinamidine synthase subunit PurQ / glutaminase: purQ (CRYO30217_00707).
  D-Glutamate => UDP-N-acetylmuramoyl-L-alanyl-D-glutamate. ATP + UDP-N-acetylmuramoyl-L-alanine + D-Glutamate <=> ADP + Orthophosphate + UDP-N-acetylmuramoyl-L-alanyl-D-glutamate (R02783, EC 6.3.2.9). Catalysed by UDP-N-acetylmuramoylalanine--D-glutamate ligase: murD_2 (CRYO30217_02842).
  L-Glutamate <=> D-Glutamate (R00260, EC 5.1.1.3). Catalysed by glutamate racemase: racE (CRYO30217_01527).
  LL-2,6-Diaminoheptanedioate <=> meso-2,6-Diaminoheptanedioate (R02735, EC 5.1.1.7). Catalysed by diaminopimelate epimerase: dapF (CRYO30217_02510).
  meso-2,6-Diaminoheptanedioate => L-Lysine. meso-2,6-Diaminoheptanedioate <=> L-Lysine + CO2 (R00451, EC 4.1.1.20). Catalysed by diaminopimelate decarboxylase: lysA_1 (CRYO30217_00672).

Name of this pathway: D-Amino acid metabolism - Parvicella tangerina
KEGG pathway ptan00470
Class: Metabolism > Metabolism of other amino acids
